EMBL GEMs Paenibacillus durus DSM 1735: Transport
Organism: Paenibacillus durus DSM 1735
105 reactions and 131 genes.
The model file names no subsystems; reactions are grouped by the subsystem or pathway that their identifiers have in BiGG, VMH, KEGG or MetaCyc, so a group may be only a fragment of its pathway.

reaction | equation | compartment | EC | gene rule | PMID
2PGLYCt6: 2 Phosphoglycolate transport inout via proton symport | H+ [extracellular space] + 2-Phosphoglycolate [extracellular space] <-> 2-Phosphoglycolate [cytosol] + H+ [cytosol] | several | - | - | -
3AMPt6: 3  AMP transport inout via proton symport | 3'-AMP [extracellular space] + H+ [extracellular space] <-> H+ [cytosol] + 3'-AMP [cytosol] | several | - | - | -
3CMPt6: 3  CMP transport in via proton symport | 3'-cmp [extracellular space] + H+ [extracellular space] <-> H+ [cytosol] + 3'-cmp [cytosol] | several | - | - | -
3GMPt6: Guanosine 3  phsophate transport inout via proton symport | 3'-GMP [extracellular space] + H+ [extracellular space] <-> H+ [cytosol] + 3'-GMP [cytosol] | several | - | - | -
3UMPt6: 3  UMP transport in via proton symport | 3'-UMP [extracellular space] + H+ [extracellular space] <-> H+ [cytosol] + 3'-UMP [cytosol] | several | - | - | -
ABTt_1: L arabinitol transport via passive diffusion | L Arabinitol [extracellular space] <-> L Arabinitol [cytosol] | several | - | - | -
ALAabc: L-alanine transport via ABC system | ATP [cytosol] + H2O [cytosol] + L-Alanine [extracellular space] -> ADP [cytosol] + L-Alanine [cytosol] + H+ [cytosol] + Phosphate [cytosol] | several | - | WP_042205615.1 and WP_042205616.1 and WP_042205617.1 and WP_042205618.1 and WP_042209145.1 | -
ARBabc: L-arabinose transport via ABC system | ATP [cytosol] + H2O [cytosol] + L-Arabinose [extracellular space] -> ADP [cytosol] + L-Arabinose [cytosol] + H+ [cytosol] + Phosphate [cytosol] | several | 3.6.3.17 | WP_042205886.1 and WP_042205887.1 and WP_042207096.1 | -
ARBt2r: L-arabinose transport via proton symport | L-Arabinose [extracellular space] + H+ [extracellular space] <-> L-Arabinose [cytosol] + H+ [cytosol] | several | - | WP_042205868.1 or WP_081949439.1 | -
ASPt2r: L aspartate reversible transport via proton symport | L-Aspartate [extracellular space] + H+ [extracellular space] <-> L-Aspartate [cytosol] + H+ [cytosol] | several | - | WP_042206782.1 | -
BALAt2r: Beta Alanine transport in via proton symport | Beta-Alanine [extracellular space] + H+ [extracellular space] -> Beta-Alanine [cytosol] + H+ [cytosol] | several | - | WP_042207205.1 | -
BUTSabc: Butanesulfonate transport via ABC system | ATP [cytosol] + H2O [cytosol] + Butanesulfonate [extracellular space] -> ADP [cytosol] + H+ [cytosol] + Phosphate [cytosol] + Butanesulfonate [cytosol] | several | - | WP_042204716.1 and WP_042204768.1 and WP_081949502.1 | -
CA2abc1: Calcium efflux  via ABC system | ATP [cytosol] + Calcium [cytosol] + H2O [cytosol] -> ADP [cytosol] + H+ [cytosol] + Phosphate [cytosol] + Calcium [extracellular space] | several | 3.6.3, 3.6.3.8 | WP_042206503.1 | -
CAt4: Calcium transport inout via proton antiporter | Calcium [cytosol] + H+ [extracellular space] <-> H+ [cytosol] + Calcium [extracellular space] | several | - | WP_042206492.1 | -
CD2abc1: Cadmium transport out via ABC system | ATP [cytosol] + Cadmium [cytosol] + H2O [cytosol] -> ADP [cytosol] + H+ [cytosol] + Phosphate [cytosol] + Cadmium [extracellular space] | several | 3.6.3.46 | WP_042204843.1 or WP_081949515.1 | -
CHLabc: Choline transport via ABC system | ATP [cytosol] + H2O [cytosol] + Choline [extracellular space] -> ADP [cytosol] + Choline [cytosol] + H+ [cytosol] + Phosphate [cytosol] | several | - | WP_042205792.1 and WP_042205794.1 | -
CRO4t3: Chromate transport out via proton antiport | H+ [extracellular space] + Chromate [cytosol] -> H+ [cytosol] + Chromate [extracellular space] | several | - | WP_042205740.1 or WP_042209165.1 | -
DACTt3: Diacetyl transport out via proton antiport | H+ [extracellular space] + Diacetyl [cytosol] -> H+ [cytosol] + Diacetyl [extracellular space] | several | - | - | -
DALAt2r: D-alanine transport via proton symport | D-Alanine [extracellular space] + H+ [extracellular space] <-> D-Alanine [cytosol] + H+ [cytosol] | several | - | WP_042208866.1 or WP_042209622.1 | -
DEXTRINt2: Dextrin transport in via proton symport | H+ [extracellular space] + Dextrin [extracellular space] -> H+ [cytosol] + Dextrin [cytosol] | several | - | - | -
DIPEPabc15: Dipeptide transport via ABC system  cgly | ATP [cytosol] + H2O [cytosol] + Cys-Gly [extracellular space] -> ADP [cytosol] + Cys-Gly [cytosol] + H+ [cytosol] + Phosphate [cytosol] | several | - | WP_042207706.1 and WP_042207707.1 and WP_042207708.1 and WP_042209523.1 | -
DSERt2: D-serine transport via proton symport | H+ [extracellular space] + D-Serine [extracellular space] <-> H+ [cytosol] + D-Serine [cytosol] | several | - | WP_042208866.1 or WP_042209622.1 | -
ETHSabc: Ethanesulfonate transport via ABC system | ATP [cytosol] + H2O [cytosol] + Ethanesulfonate [extracellular space] -> ADP [cytosol] + H+ [cytosol] + Phosphate [cytosol] + Ethanesulfonate [cytosol] | several | - | WP_042204716.1 and WP_042204768.1 and WP_081949502.1 | -
FE2abc: Iron (II) transport via ABC system | ATP [cytosol] + H2O [cytosol] + Fe2+ [extracellular space] -> ADP [cytosol] + Fe2+ [cytosol] + H+ [cytosol] + Phosphate [cytosol] | several | - | WP_042205534.1 or WP_042205733.1 or (WP_042205534.1 and WP_042205535.1) or (WP_042206401.1 and WP_042208167.1 and WP_042209289.1) | -
FE3abc: Iron (III) transport via ABC system | ATP [cytosol] + H2O [cytosol] + Fe3+ [extracellular space] -> ADP [cytosol] + Fe3+ [cytosol] + H+ [cytosol] + Phosphate [cytosol] | several | 3.6.3.30 | (WP_042205623.1 and WP_042206865.1 and WP_042209662.1) or (WP_042205623.1 and WP_042209147.1 and WP_042209662.1) or (WP_042205623.1 and WP_042209662.1 and WP_052410197.1) | -
FEDCabc: Iron  III  dicitrate transport via ABC system | ATP [cytosol] + H2O [cytosol] + 2 Citrate [extracellular space] + Fe3+ [extracellular space] -> ADP [cytosol] + 2 Citrate [cytosol] + Fe3+ [cytosol] + H+ [cytosol] + Phosphate [cytosol] | several | - | WP_042204694.1 and WP_042204695.1 and WP_042204696.1 | -
FORt2: Formate transport in via proton symport | Formate [extracellular space] + H+ [extracellular space] -> Formate [cytosol] + H+ [cytosol] | several | - | WP_042208586.1 | -
FRUpts: D-fructose transport via PEP:Pyr PTS | Phosphoenolpyruvate [cytosol] + D-Fructose [extracellular space] -> D-Fructose 1-phosphate [cytosol] + Pyruvate [cytosol] | several | - | WP_042205608.1 or (WP_036598353.1 and WP_042205608.1 and WP_042205945.1) | -
FUMt2r: Fumarate reversible transport via symport | Fumarate [extracellular space] + H+ [extracellular space] <-> Fumarate [cytosol] + H+ [cytosol] | several | - | WP_042207964.1 | -
GALt2: D galactose transport in via proton symport | D-Galactose [extracellular space] + H+ [extracellular space] -> D-Galactose [cytosol] + H+ [cytosol] | several | - | WP_042205868.1 | -
GALTpts: Galactitol transport via PEP:Pyr PTS | Phosphoenolpyruvate [cytosol] + Galactitol [extracellular space] -> Galactitol 1-phosphate [cytosol] + Pyruvate [cytosol] | several | - | - | -
GAMpts: D-glucosamine transport via PEP:Pyr PTS | Phosphoenolpyruvate [cytosol] + D-Glucosamine [extracellular space] -> D-Glucosamine 6-phosphate [cytosol] + Pyruvate [cytosol] | several | - | WP_036598353.1 and WP_042205945.1 and WP_042206476.1 | -
GLCNt2ir: D gluconate transport via proton symport | H+ [extracellular space] + D Gluconate [extracellular space] -> H+ [cytosol] + D Gluconate [cytosol] | several | - | - | -
GLCpts: D-glucose transport via PEP:Pyr PTS | Phosphoenolpyruvate [cytosol] + D-Glucose [extracellular space] -> D-Glucose 6-phosphate [cytosol] + Pyruvate [cytosol] | several | - | (WP_036598353.1 and WP_042205944.1 and WP_042205945.1) or (WP_042204880.1 and WP_042206476.1 and WP_042207955.1) or (WP_042204880.1 and WP_042207955.1 and WP_042207962.1) | -
GLNabc: L-glutamine transport via ABC system | ATP [cytosol] + H2O [cytosol] + L-Glutamine [extracellular space] -> ADP [cytosol] + L-Glutamine [cytosol] + H+ [cytosol] + Phosphate [cytosol] | several | 3.6.3.21 | WP_042205140.1 and WP_042205141.1 and WP_042205142.1 and WP_042205143.1 | -
GLUabc: L-glutamate transport via ABC system | ATP [cytosol] + H2O [cytosol] + L-Glutamate [extracellular space] -> ADP [cytosol] + L-Glutamate [cytosol] + H+ [cytosol] + Phosphate [cytosol] | several | 3.6.3.21 | WP_042206954.1 and WP_042206955.1 | -
GLUt2r: L glutamate transport via proton symport  reversible | L-Glutamate [extracellular space] + H+ [extracellular space] <-> L-Glutamate [cytosol] + H+ [cytosol] | several | - | WP_042206782.1 | -
GLUCAN2abc: Glucan transport via ATP transporter | ATP [cytosol] + H2O [cytosol] + Beta-1,3/1,4-glucan (Barley, n=6, Glc beta1->3,4 Glc) [extracellular space] -> ADP [cytosol] + H+ [cytosol] + Phosphate [cytosol] + Beta-1,3/1,4-glucan (Barley, n=6, Glc beta1->3,4 Glc) [cytosol] | several | - | - | -
GLUCANabc: Glucan transport via ATP transporter | ATP [cytosol] + H2O [cytosol] + Beta-1,3/1,4-glucan (Barley, n=4, Glc beta1->3,4 Glc) [extracellular space] -> ADP [cytosol] + H+ [cytosol] + Phosphate [cytosol] + Beta-1,3/1,4-glucan (Barley, n=4, Glc beta1->3,4 Glc) [cytosol] | several | - | - | -
GLUt4: Na+/glutamate symport | L-Glutamate [extracellular space] + Sodium [extracellular space] -> L-Glutamate [cytosol] + Sodium [cytosol] | several | - | WP_042206782.1 | -
GLYBt2r: Glycine betaine transport via proton symport, reversible | Glycine betaine [extracellular space] + H+ [extracellular space] <-> Glycine betaine [cytosol] + H+ [cytosol] | several | - | - | -
GLYC3Pabc: Sn-Glycerol 3-phosphate transport via ABC system | ATP [cytosol] + H2O [cytosol] + Glycerol 3-phosphate [extracellular space] -> ADP [cytosol] + Glycerol 3-phosphate [cytosol] + H+ [cytosol] + Phosphate [cytosol] | several | 3.6.3.20 | (WP_042206157.1 and WP_042206158.1 and WP_042209233.1) or (WP_042204638.1 and WP_042206584.1 and WP_042207412.1 and WP_042207413.1) | -
HDCAt2pp: Hexadecanoate transport via proton symport | H+ [periplasm] + Hexadecanoate (n-C16:0) [periplasm] -> H+ [cytosol] + Hexadecanoate (n-C16:0) [cytosol] | several | - | WP_042209409.1 | -
HEXSabc: Hexanesulfonate transport via ABC system | ATP [cytosol] + H2O [cytosol] + Hexanesulfonate [extracellular space] -> ADP [cytosol] + H+ [cytosol] + Phosphate [cytosol] + Hexanesulfonate [cytosol] | several | - | WP_042204716.1 and WP_042204768.1 and WP_081949502.1 | -
HISt2r: L histidine reversible transport via proton symport | H+ [extracellular space] + L-Histidine [extracellular space] <-> H+ [cytosol] + L-Histidine [cytosol] | several | - | WP_042208791.1 or WP_042209622.1 | -
ILEabc: L-isoleucine transport via ABC system | ATP [cytosol] + H2O [cytosol] + L-Isoleucine [extracellular space] -> ADP [cytosol] + H+ [cytosol] + L-Isoleucine [cytosol] + Phosphate [cytosol] | several | - | WP_042205615.1 and WP_042205616.1 and WP_042205617.1 and WP_042205618.1 and WP_042209145.1 | -
ISTNTabc: Isethionate transport via ABC system | ATP [cytosol] + H2O [cytosol] + Isethionate [extracellular space] -> ADP [cytosol] + H+ [cytosol] + Phosphate [cytosol] + Isethionate [cytosol] | several | - | WP_042204716.1 and WP_042204768.1 and WP_081949502.1 | -
Kabc: Potassium ABC transporter | ATP [cytosol] + H2O [cytosol] + Potassium [extracellular space] -> ADP [cytosol] + H+ [cytosol] + Potassium [cytosol] + Phosphate [cytosol] | several | 3.6.3.12 | WP_042206207.1 and WP_042206208.1 and WP_042206209.1 | -
Kt1: Potassium transport via uniport (facilitated diffusion) | Potassium [extracellular space] -> Potassium [cytosol] | several | - | WP_042209723.1 | -
LCTSabc: Lactose transport via ABC system (import) | ATP [cytosol] + H2O [cytosol] + Lactose [extracellular space] -> ADP [cytosol] + H+ [cytosol] + Lactose [cytosol] + Phosphate [cytosol] | several | - | (WP_042204958.1 and WP_042205804.1 and WP_052409938.1) or (WP_042205804.1 and WP_042206177.1 and WP_042206182.1) | -
LEUabc: L-leucine transport via ABC system | ATP [cytosol] + H2O [cytosol] + L-Leucine [extracellular space] -> ADP [cytosol] + H+ [cytosol] + L-Leucine [cytosol] + Phosphate [cytosol] | several | - | WP_042205615.1 and WP_042205616.1 and WP_042205617.1 and WP_042205618.1 and WP_042209145.1 | -
L_LACt3: L LACt3 | L-Lactate [cytosol] + H+ [extracellular space] -> H+ [cytosol] + L-Lactate [extracellular space] | several | - | WP_081949826.1 | -
LMN2abc: Laminoribiose transport via ABC-transporter | ATP [cytosol] + H2O [cytosol] + Laminaribiose [extracellular space] -> ADP [cytosol] + H+ [cytosol] + Phosphate [cytosol] + Laminaribiose [cytosol] | several | - | - | -
LYSt3r: L lysine transport out via proton antiport reversible | L-Lysine [cytosol] + H+ [extracellular space] -> H+ [cytosol] + L-Lysine [extracellular space] | several | - | WP_042208578.1 | -
MALt2r: L malate reversible transport via proton symport | H+ [extracellular space] + L-Malate [extracellular space] <-> H+ [cytosol] + L-Malate [cytosol] | several | - | WP_042207964.1 | -
MALTabc: Maltose transport via ABC system | ATP [cytosol] + H2O [cytosol] + Maltose [extracellular space] -> ADP [cytosol] + H+ [cytosol] + Maltose [cytosol] + Phosphate [cytosol] | several | 3.6.3.19 | (WP_042205765.1 and WP_042206582.1 and WP_042208426.1) or (WP_042206445.1 and WP_042206446.1 and WP_042209294.1) or (WP_042204638.1 and WP_042206584.1 and WP_042207412.1 and WP_042207413.1) | -
MALTHPabc | ATP [cytosol] + H2O [cytosol] + Maltoheptaose [extracellular space] -> ADP [cytosol] + H+ [cytosol] + Maltoheptaose [cytosol] + Phosphate [cytosol] | several | - | - | -
MALTpts: Maltose transport via PEP:Pyr PTS | Phosphoenolpyruvate [cytosol] + Maltose [extracellular space] -> Maltose 6'-phosphate [cytosol] + Pyruvate [cytosol] | several | - | WP_036598353.1 and WP_042205945.1 and WP_042207962.1 | -
MANpts: D-mannose transport via PEP:Pyr PTS | Phosphoenolpyruvate [cytosol] + D-Mannose [extracellular space] -> D-Mannose 6-phosphate [cytosol] + Pyruvate [cytosol] | several | - | WP_036598353.1 and WP_042205945.1 and WP_042207198.1 | -
METabc: L-methionine transport via ABC system | ATP [cytosol] + H2O [cytosol] + L-Methionine [extracellular space] -> ADP [cytosol] + H+ [cytosol] + L-Methionine [cytosol] + Phosphate [cytosol] | several | - | (WP_042205664.1 and WP_042205666.1 and WP_081949426.1) or (WP_042208664.1 and WP_042208665.1 and WP_081949426.1) | -
METSabc: L methionine S oxide transport via ABC system | ATP [cytosol] + H2O [cytosol] + L Methionine S oxide [extracellular space] -> ADP [cytosol] + H+ [cytosol] + Phosphate [cytosol] + L Methionine S oxide [cytosol] | several | - | WP_042208664.1 and WP_042208665.1 and WP_081949426.1 | -
MGt5: Magnesium transport in/out via permease (no H+) | Magnesium [extracellular space] -> Magnesium [cytosol] | several | - | WP_042205146.1 or WP_042205966.1 | -
MNabc: Manganese transport via ABC system | ATP [cytosol] + H2O [cytosol] + Mn2+ [extracellular space] -> ADP [cytosol] + H+ [cytosol] + Mn2+ [cytosol] + Phosphate [cytosol] | several | 3.6.3.35 | WP_042207491.1 and WP_042207492.1 | -
MNLpts: Mannitol transport via PEP:Pyr PTS | Phosphoenolpyruvate [cytosol] + D-Mannitol [extracellular space] -> D-Mannitol 1-phosphate [cytosol] + Pyruvate [cytosol] | several | - | WP_036598353.1 and WP_042205847.1 and WP_042205945.1 | -
MNt2: Manganese transport in via proton symport | H+ [extracellular space] + Mn2+ [extracellular space] -> H+ [cytosol] + Mn2+ [cytosol] | several | - | WP_081949878.1 | -
MOBDabc: Molybdate transport via ABC system | ATP [cytosol] + H2O [cytosol] + Molybdate [extracellular space] -> ADP [cytosol] + H+ [cytosol] + Molybdate [cytosol] + Phosphate [cytosol] | several | 3.6.3.29 | WP_042205475.1 and WP_042205476.1 and WP_052410081.1 | -
MSO3abc: Methanesulfonate transport via ABC system | ATP [cytosol] + H2O [cytosol] + Methanesulfonate [extracellular space] -> ADP [cytosol] + H+ [cytosol] + Methanesulfonate [cytosol] + Phosphate [cytosol] | several | - | WP_042204716.1 and WP_042204768.1 and WP_081949502.1 | -
NH4tpp_1: Ammonia ireversible transport (periplasm) | H+ [periplasm] + Ammonium [periplasm] -> H+ [cytosol] + Ammonium [cytosol] | several | - | WP_042206257.1 | -
NIabc: Nickel transport via ABC system | ATP [cytosol] + H2O [cytosol] + Nickel [extracellular space] -> ADP [cytosol] + H+ [cytosol] + Nickel [cytosol] + Phosphate [cytosol] | several | 3.6.3.24 | WP_042207544.1 | -
NO3t2: Nitrate transport in via proton symport | H+ [extracellular space] + Nitrate [extracellular space] -> H+ [cytosol] + Nitrate [cytosol] | several | - | WP_042206796.1 | -
OAO5t3pp: O-antigen unit (O5) translocase | H+ [periplasm] + Undecaprenyl diphosphate galactose-rhamnose-mannose-abequose-acetyl [cytosol] -> H+ [cytosol] + Undecaprenyl diphosphate galactose-rhamnose-mannose-abequose-acetyl [periplasm] | several | - | - | -
OAO5t3ex: O-antigen unit (O5) translocase | Undecaprenyl diphosphate galactose-rhamnose-mannose-abequose-acetyl [periplasm] -> Undecaprenyl diphosphate galactose-rhamnose-mannose-abequose-acetyl [extracellular space] | several | - | - | -
OCDCAt2pp: Octadecanoate transport via proton symport | H+ [periplasm] + Octadecanoate (n-C18:0) [periplasm] -> H+ [cytosol] + Octadecanoate (n-C18:0) [cytosol] | several | - | - | -
OCDCEAt2pp: Octadecenoate transport via proton symport | H+ [periplasm] + Octadecenoate (n-C18:1) [periplasm] -> H+ [cytosol] + Octadecenoate (n-C18:1) [cytosol] | several | - | - | -
PDIMAT: Pdima translocase | Phthiocerol dimycocerosate A (Mtb) [cytosol] -> Phthiocerol dimycocerosate A (Mtb) [extracellular space] | several | - | - | -
PHEt2r: L phenylalanine reversible transport via proton symport | H+ [extracellular space] + L-Phenylalanine [extracellular space] <-> H+ [cytosol] + L-Phenylalanine [cytosol] | several | - | WP_042209622.1 | -
PIabc: Phosphate transport via ABC system | ATP [cytosol] + H2O [cytosol] + Phosphate [extracellular space] -> ADP [cytosol] + H+ [cytosol] + 2 Phosphate [cytosol] | several | 3.6.3.27 | WP_042206060.1 or (WP_042206060.1 and WP_042206680.1 and WP_042206681.1 and WP_042209335.1) | -
PIt7: Phosphate transport in/out via three Na+ symporter | 3 Sodium [extracellular space] + Phosphate [extracellular space] -> 3 Sodium [cytosol] + Phosphate [cytosol] | several | - | WP_042207766.1 | -
PROabc: L-proline transport via ABC system | ATP [cytosol] + H2O [cytosol] + L-Proline [extracellular space] -> ADP [cytosol] + H+ [cytosol] + Phosphate [cytosol] + L-Proline [cytosol] | several | - | WP_042205792.1 and WP_042205794.1 | -
PTRCabc: Putrescine transport via ABC system | ATP [cytosol] + H2O [cytosol] + Putrescine [extracellular space] -> ADP [cytosol] + H+ [cytosol] + Phosphate [cytosol] + Putrescine [cytosol] | several | 3.6.3.31 | WP_042208189.1 and WP_042208191.1 and WP_042208192.1 and WP_081949619.1 | -
AGMPTRCtpp: Agmatine/putrescine antiporter (periplasm) | Putrescine [cytosol] + Agmatine [periplasm] <-> Agmatine [cytosol] + Putrescine [periplasm] | several | - | WP_042209622.1 | -
RAFFINt2: Raffinose transport in via proton symport | H+ [extracellular space] + Raffinose [extracellular space] -> H+ [cytosol] + Raffinose [cytosol] | several | - | - | -
SERt2r: L serine reversible transport via proton symport | H+ [extracellular space] + L-Serine [extracellular space] <-> H+ [cytosol] + L-Serine [cytosol] | several | - | WP_042208866.1 or WP_042209622.1 | -
SO4t2: Sulfate transport in via proton symport | H+ [extracellular space] + Sulfate [extracellular space] -> H+ [cytosol] + Sulfate [cytosol] | several | - | WP_042208992.1 | -
SPMDabc: Spermidine transport via ABC system | ATP [cytosol] + H2O [cytosol] + Spermidine [extracellular space] -> ADP [cytosol] + H+ [cytosol] + Phosphate [cytosol] + Spermidine [cytosol] | several | 3.6.3.31 | WP_042208189.1 and WP_042208191.1 and WP_042208192.1 and WP_081949619.1 | -
St: Sulfur diffusion | Sulfur [extracellular space] <-> Sulfur [cytosol] | several | - | none (spontaneous) | -
SUCpts: Sucrose transport via PEP:Pyr PTS | Phosphoenolpyruvate [cytosol] + Sucrose [extracellular space] -> Pyruvate [cytosol] + Sucrose 6-phosphate [cytosol] | several | - | WP_042205787.1 or (WP_036598353.1 and WP_042205945.1 and WP_081949525.1) | -
SULAabc: Sulfoacetate transport via ABC system | ATP [cytosol] + H2O [cytosol] + Sulfoacetate [extracellular space] -> ADP [cytosol] + H+ [cytosol] + Phosphate [cytosol] + Sulfoacetate [cytosol] | several | - | WP_042204716.1 and WP_042204768.1 and WP_081949502.1 | -
TAURabc: Taurine transport via ABC system | ATP [cytosol] + H2O [cytosol] + Taurine [extracellular space] -> ADP [cytosol] + H+ [cytosol] + Phosphate [cytosol] + Taurine [cytosol] | several | 3.6.3.36 | (WP_042204716.1 and WP_042204768.1 and WP_081949502.1) or (WP_042204716.1 and WP_081949330.1 and WP_081949502.1) | -
TREpts: Trehalose transport via PEP:Pyr PTS | Phosphoenolpyruvate [cytosol] + Trehalose [extracellular space] -> Pyruvate [cytosol] + Alpha,alpha'-Trehalose 6-phosphate [cytosol] | several | 2.7.1.69 | WP_036598353.1 and WP_042205945.1 and WP_042206369.1 | -
TRPt2r: L tryptophan reversible transport via proton symport | H+ [extracellular space] + L-Tryptophan [extracellular space] <-> H+ [cytosol] + L-Tryptophan [cytosol] | several | - | WP_042209622.1 | -
TYRt2r: L tyrosine reversible transport via proton symport | H+ [extracellular space] + L-Tyrosine [extracellular space] <-> H+ [cytosol] + L-Tyrosine [cytosol] | several | - | WP_042209622.1 | -
URAt2: Uracil transport in via proton symport | H+ [extracellular space] + Uracil [extracellular space] -> H+ [cytosol] + Uracil [cytosol] | several | - | WP_042205904.1 or WP_042207843.1 | -
URATEt_1: Urate permease | H+ [extracellular space] + Urate [extracellular space] <-> H+ [cytosol] + Urate [cytosol] | several | - | WP_042205679.1 | -
VALabc: L-valine transport via ABC system | ATP [cytosol] + H2O [cytosol] + L-Valine [extracellular space] -> ADP [cytosol] + H+ [cytosol] + Phosphate [cytosol] + L-Valine [cytosol] | several | - | WP_042205615.1 and WP_042205616.1 and WP_042205617.1 and WP_042205618.1 and WP_042209145.1 | -
XYL3abc: Xylotriose ABC transport | ATP [cytosol] + H2O [cytosol] + Xylotriose [extracellular space] -> ADP [cytosol] + H+ [cytosol] + Phosphate [cytosol] + Xylotriose [cytosol] | several | - | - | -
XYLBabc: Xylobiose ABC transport | ATP [cytosol] + H2O [cytosol] + Xylobiose [extracellular space] -> ADP [cytosol] + H+ [cytosol] + Phosphate [cytosol] + Xylobiose [cytosol] | several | - | - | -
XYLt2: D-xylose transport in via proton symport | H+ [extracellular space] + D-Xylose [extracellular space] -> H+ [cytosol] + D-Xylose [cytosol] | several | - | WP_042205868.1 or WP_042206326.1 | -
ZNabc: Zinc transport via ABC system | ATP [cytosol] + H2O [cytosol] + Zinc [extracellular space] -> ADP [cytosol] + H+ [cytosol] + Phosphate [cytosol] + Zinc [cytosol] | several | 3.6.3.5 | (WP_042207491.1 and WP_042207492.1) or (WP_042207663.1 and WP_042207664.1 and WP_042207665.1) | -
COabc: Cobalt transport via ABC system | ATP [cytosol] + H2O [cytosol] + Co2+ [extracellular space] -> ADP [cytosol] + Co2+ [cytosol] + H+ [cytosol] + Phosphate [cytosol] | several | - | WP_042204884.1 and WP_042204885.1 and WP_042206894.1 | -
COBALTt5: Cobalt (Co+2) transport via diffusion (extracellular to cytoplasm) | Co2+ [cytosol] <-> Co2+ [extracellular space] | several | - | WP_042205966.1 | -
Cuabc: Copper transport via ABC system | ATP [cytosol] + H2O [cytosol] + Cu2+ [extracellular space] -> ADP [cytosol] + Cu2+ [cytosol] + H+ [cytosol] + Phosphate [cytosol] | several | 3.6.3.4 | - | -
Cut1: Copper export via ATPase | ATP [cytosol] + Cu2+ [cytosol] + H2O [cytosol] -> ADP [cytosol] + H+ [cytosol] + Phosphate [cytosol] + Cu2+ [extracellular space] | several | 3.6.3.4 | WP_042204832.1 or WP_042206911.1 | -
NO2t2r: Nitrite transport in via proton symport, reversible | H+ [extracellular space] + Nitrite [extracellular space] <-> H+ [cytosol] + Nitrite [cytosol] | several | - | WP_042204803.1 or WP_042207501.1 | -
NO2t3: Nitrite transport out via proton antiport | Nitrite [cytosol] + H+ [extracellular space] -> H+ [cytosol] + Nitrite [extracellular space] | several | - | WP_042204803.1 | -